L-threonine biosynthesis in Methanoculleus marisnigri JR1

Class: Amino-acid biosynthesis. Proteins placed by automatic annotation (unreviewed entries).

Sub-pathway: L-threonine from L-aspartate
Step 1 of 5: aspartate kinase (EC 2.7.2.4). Genes: Memar_0222 (A3CS06)
  L-aspartate + ATP = 4-phospho-L-aspartate + ADP [RHEA:23776]
Step 5 of 5: threonine synthase (EC 4.2.3.1). Genes: Memar_0713 (A3CTE6)
  O-phospho-L-homoserine + H2O = L-threonine + phosphate [RHEA:10840]

Not placed at a step:
Other members. Genes: Memar_0971 (A3CU54), Memar_1455 (A3CVI4)
